Isopentenyl diphosphate biosynthesis via DXP pathway in Sulfurimonas crateris

Class: Isoprenoid biosynthesis. Proteins placed by automatic annotation (unreviewed entries).

Sub-pathway: isopentenyl diphosphate from 1-deoxy-D-xylulose 5-phosphate
Step 1 of 6: 1-deoxy-D-xylulose-5-phosphate reductoisomerase (EC 1.1.1.267). Genes: dxr (FCU45_00890, A0A4U2Z933)
  2-C-methyl-D-erythritol 4-phosphate + NADP(+) = 1-deoxy-D-xylulose 5-phosphate + NADPH + H(+) [RHEA:13717]
Step 3 of 6: 4-(cytidine 5'-diphospho)-2-C-methyl-D-erythritol kinase (EC 2.7.1.148). Genes: ispE (FCU45_02510, A0A4U2ZC43)
  4-CDP-2-C-methyl-D-erythritol + ATP = 4-CDP-2-C-methyl-D-erythritol 2-phosphate + ADP + H(+) [RHEA:18437]
Step 4 of 6: 2-C-methyl-D-erythritol 2,4-cyclodiphosphate synthase (EC 4.6.1.12); 2-C-methyl-D-erythritol 4-phosphate cytidylyltransferase (EC 2.7.7.60). Genes: ispDF (FCU45_08165, A0A4U2Z4A9)
  4-CDP-2-C-methyl-D-erythritol 2-phosphate = 2-C-methyl-D-erythritol 2,4-cyclic diphosphate + CMP [RHEA:23864]
  2-C-methyl-D-erythritol 4-phosphate + CTP + H(+) = 4-CDP-2-C-methyl-D-erythritol + diphosphate [RHEA:13429]
Step 5 of 6: (E)-4-hydroxy-3-methylbut-2-enyl-diphosphate synthase (flavodoxin) (EC 1.17.7.3). Genes: ispG (FCU45_02020, A0A4U2ZA10)
  (2E)-4-hydroxy-3-methylbut-2-enyl diphosphate + oxidized [flavodoxin] + H2O + 2 H(+) = 2-C-methyl-D-erythritol 2,4-cyclic diphosphate + reduced [flavodoxin] [RHEA:43604]
Step 6 of 6: 4-hydroxy-3-methylbut-2-enyl diphosphate reductase (EC 1.17.7.4). Genes: ispH (FCU45_03425, A0A4U2Z7T6)
  isopentenyl diphosphate + 2 oxidized [2Fe-2S]-[ferredoxin] + H2O = (2E)-4-hydroxy-3-methylbut-2-enyl diphosphate + 2 reduced [2Fe-2S]-[ferredoxin] + 2 H(+) [RHEA:24488]
  dimethylallyl diphosphate + 2 oxidized [2Fe-2S]-[ferredoxin] + H2O = (2E)-4-hydroxy-3-methylbut-2-enyl diphosphate + 2 reduced [2Fe-2S]-[ferredoxin] + 2 H(+) [RHEA:24825]
